TRNA-queuosine biosynthesis in Bifidobacterium oedipodis

Class: tRNA modification. Proteins placed by automatic annotation (unreviewed entries).

Member: tRNA-guanosine(34) preQ1 transglycosylase (EC 2.4.2.29). Genes: tgt (G1C95_1893, A0A7Y0EQV1)
  7-aminomethyl-7-carbaguanine + guanosine(34) in tRNA = 7-aminomethyl-7-carbaguanosine(34) in tRNA + guanine [RHEA:24104]
